EMBL GEMs Cellulophaga algicola DSM 14237: Murein Biosynthesis
Organism: Cellulophaga algicola DSM 14237
12 reactions and 7 genes.
The model file names no subsystems; reactions are grouped by the subsystem or pathway that their identifiers have in BiGG, VMH, KEGG or MetaCyc, so a group may be only a fragment of its pathway.

- H2O + Two linked disacharide pentapeptide and tripeptide murein units (uncrosslinked, middle of chain) -> D-Alanine + Two linked disacharide tetrapeptide and tripeptide murein units (uncrosslinked, middle of chain) in the periplasm. Murein D,D-carboxypeptidase (murein5p3p) (periplasm) (EC 3.4.16.4), encoded by WP_013551472.1.
- H2O + Two linked disacharide tetrapeptide and tripeptide murein units (uncrosslinked, middle of chain) -> D-Alanine + Two linked disacharide tripeptide murein units (uncrosslinked, middle of chain) in the periplasm. Murein L,D-carboxypeptidase (murein4p3p) (periplasm) (EC 3.4.17.13), no gene assigned.
- 2 Undecaprenyl-diphospho-N-acetylmuramoyl-(N-acetylglucosamine)-L-ala-D-glu-meso-2,6-diaminopimeloyl-D-ala-D-ala [cytosol] -> 2 H+ [cytosol] + 2 Undecaprenyl diphosphate [cytosol] + Two linked disacharide pentapeptide murein units (uncrosslinked, middle of chain) [periplasm]. Murein polymerizing transglycosylase, encoded by WP_013550020.1 or WP_013550305.1 or WP_013550980.1 or WP_013551164.1 or (WP_013550020.1 and WP_013551874.1).
- Two linked disacharide pentapeptide murein units (uncrosslinked, middle of chain) -> D-Alanine + Two disacharide linked murein units, pentapeptide crosslinked tetrapeptide (A2pm->D-ala) (middle of chain) in the periplasm. Murein crosslinking transpeptidase 1A:(A2pm->D-ala) (periplasm), encoded by WP_013549722.1 or WP_013551164.1.
- H2O + Two disacharide linked murein units, pentapeptide crosslinked tetrapeptide (A2pm->D-ala) (middle of chain) -> D-Alanine + Two disacharide linked murein units, tetrapeptide corsslinked tetrapeptide (A2pm->D-ala) (middle of chain) in the periplasm. Murein D,D-carboxypeptidase (murein5px4p) (periplasm) (EC 3.4.16.4), encoded by WP_013551472.1.
- Two linked disacharide pentapeptide murein units (uncrosslinked, middle of chain) -> D-Alanyl-D-alanine + Two disacharide linked murein units, pentapeptide corsslinked tripeptide (A2pm->A2pm) (middle of chain) in the periplasm. Murein crosslinking transpeptidase 1B:(A2pm->A2pm) (periplasm), encoded by WP_013549722.1 or WP_013551164.1.
- H2O + Two linked disacharide pentapeptide murein units (uncrosslinked, middle of chain) -> D-Alanine + Two linked disacharide pentapeptide and tetrapeptide murein units (uncrosslinked, middle of chain) in the periplasm. Murein D,D-carboxypeptidase (murein5p5p) (periplasm) (EC 3.4.16.4), encoded by WP_013551472.1.
- H2O + Two linked disacharide pentapeptide and tetrapeptide murein units (uncrosslinked, middle of chain) -> D-Alanine + Two linked disacharide tetrapeptide murein units (uncrosslinked, middle of chain) in the periplasm. Murein D,D-carboxypeptidase (murein5p4p) (periplasm) (EC 3.4.16.4), encoded by WP_013551472.1.
- H2O + Two linked disacharide tetrapeptide murein units (uncrosslinked, middle of chain) -> D-Alanine + Two linked disacharide tetrapeptide and tripeptide murein units (uncrosslinked, middle of chain) in the periplasm. Murein L,D-carboxypeptidase (murein4p4p) (periplasm) (EC 3.4.17.13), no gene assigned.
- Undecaprenyl-diphospho-N-acetylmuramoyl-(N-acetylglucosamine)-L-ala-D-glu-meso-2,6-diaminopimeloyl-D-ala-D-ala [cytosol] + Two linked disacharide pentapeptide murein units (uncrosslinked, middle of chain) [periplasm] -> H+ [cytosol] + Undecaprenyl diphosphate [cytosol] + Three linked disacharide pentapeptide murein units (uncrosslinked, middle of chain) [periplasm]. Murein polymerizing transglycosylase 2 (three linked units), encoded by WP_013550020.1 or WP_013551164.1 or (WP_013550020.1 and WP_013551874.1).
- Three linked disacharide pentapeptide murein units (uncrosslinked, middle of chain) -> 2 D-Alanine + Three disacharide linked murein units (pentapeptide crosslinked tetrapeptide (A2pm->D-ala) tetrapeptide corsslinked tetrapeptide (A2pm->D-ala)) (middle of chain) in the periplasm. Murein crosslinking transpeptidase 1A:(A2pm->D-ala) (periplasm), encoded by WP_013549722.1 or WP_013551164.1.
- H2O + Three disacharide linked murein units (pentapeptide crosslinked tetrapeptide (A2pm->D-ala) tetrapeptide corsslinked tetrapeptide (A2pm->D-ala)) (middle of chain) -> D-Alanine + Three disacharide linked murein units (tetrapeptide crosslinked tetrapeptide (A2pm->D-ala) & tetrapeptide corsslinked tetrapeptide (A2pm->D-ala)) (middle of chain) in the periplasm. Murein D,D-carboxypeptidase (murein5px4px4p) (periplasm) (EC 3.4.16.4), encoded by WP_013551472.1.